A KEGG organism pathway
Organism: Megalobrama amblycephala (Wuchang bream) (Eukaryotes > Animals > Fishes > Cypriniformes)
The steps and any description are KEGG's general ones. This genome's genes are matched to them by orthology.

Reaction sequence 1:
Step 1: Lactosylceramide => GM3. CMP-N-acetylneuraminate + Lactosylceramide <=> CMP + GM3 (R05937, EC 2.4.3.9). Catalysed by lactosylceramide alpha-2,3-sialyltransferase (sialyltransferase 9): st3gal5 (125261075).
Step 2: GM3 => GD3. CMP-N-acetylneuraminate + GM3 <=> CMP + GD3 (R05940, EC 2.4.3.8). Catalysed by alpha-N-acetylneuraminate alpha-2,8-sialyltransferase (sialyltransferase 8A): st8sia1 (125245379).
Step 3: GD3 => GT3. CMP-N-acetylneuraminate + GD3 <=> CMP + GT3 (R05947, EC 2.4.3.8). Catalysed by alpha-N-acetyl-neuraminate alpha-2,8-sialyltransferase (sialyltransferase 8E): st8sia5 (125252797); alpha-N-acetylneuraminate alpha-2,8-sialyltransferase (sialyltransferase 8A): st8sia1.

Further reactions:
  Lactosylceramide => GA2. UDP-N-acetyl-D-galactosamine + Lactosylceramide <=> UDP + GA2 (R05938, EC 2.4.1.92). Catalysed by (N-Acetylneuraminyl)-galactosylglucosylceramide N-acetylgalactosaminyltransferase: b4galnt1a (125259537), b4galnt1b (125273705).
  GA2 => Asialo-GM1. UDP-D-galactose + GA2 <=> UDP + Asialo-GM1 (R05956, EC 2.4.1.62). Catalysed by ganglioside galactosyltransferase: b3galt4 (125280481).
  Asialo-GM1 => GM1b. CMP-N-acetylneuraminate + Asialo-GM1 <=> CMP + GM1b (R05957, EC 2.4.3.2). Catalysed by beta-galactoside alpha-2,3-sialyltransferase (sialyltransferase 4B): st3gal2 (125253695).
  GM1b => GD1c. CMP-N-acetylneuraminate + GM1b <=> CMP + GD1c (R05958). Catalysed by alpha-N-acetyl-neuraminate alpha-2,8-sialyltransferase (sialyltransferase 8E): st8sia5.
  GM1b => GD1a. CMP-N-acetylneuraminate + GM1b <=> CMP + GD1a (R05959, EC 2.4.3.7). Catalysed by N-acetylgalactosaminide alpha-2,6-sialyltransferase (sialyltransferase 7C): st6galnac3 (125250532); N-acetylgalactosaminide alpha-2,6-sialyltransferase (sialyltransferase 7D): st6galnac4 (125253315); N-acetylgalactosaminide alpha-2,6-sialyltransferase (sialyltransferase 7E): st6galnac5a (125251113), st6galnac5b (125280194); N-acetylgalactosaminide alpha-2,6-sialyltransferase (sialyltransferase 7F): st6galnac6 (125253224).
  GM3 => GM2. UDP-N-acetyl-D-galactosamine + GM3 <=> UDP + GM2 (R05939, EC 2.4.1.92). Catalysed by (N-Acetylneuraminyl)-galactosylglucosylceramide N-acetylgalactosaminyltransferase: b4galnt1a, b4galnt1b.
  GM2 => GM1. UDP-D-galactose + GM2 <=> UDP + GM1 (R05941, EC 2.4.1.62). Catalysed by ganglioside galactosyltransferase: b3galt4.
  GM1 => GD1a. CMP-N-acetylneuraminate + GM1 <=> CMP + GD1a (R05942, EC 2.4.3.2). Catalysed by beta-galactoside alpha-2,3-sialyltransferase (sialyltransferase 4B): st3gal2.
  GD1a => GT1a. CMP-N-acetylneuraminate + GD1a <=> CMP + GT1a (R05943, EC 2.4.3.-). Catalysed by alpha-N-acetyl-neuraminate alpha-2,8-sialyltransferase (sialyltransferase 8E): st8sia5.
  GD1a => GT1aalpha. CMP-N-acetylneuraminate + GD1a <=> CMP + GT1aalpha (R05945). Catalysed by N-acetylgalactosaminide alpha-2,6-sialyltransferase (sialyltransferase 7F): st6galnac6.
  GM1 => GM2. GM1 + H2O <=> GM2 + D-Galactose (R06010, EC 3.2.1.23). Catalysed by beta-galactosidase: glb1 (125271857).
  GM2 => GM3. GM2 + H2O <=> GM3 + N-Acetyl-D-galactosamine (R06004, EC 3.2.1.52). Catalysed by hexosaminidase: hexa (125247551), hexb (125267158).
  GD3 => GD2. UDP-N-acetyl-D-galactosamine + GD3 <=> UDP + GD2 (R05946, EC 2.4.1.92). Catalysed by (N-Acetylneuraminyl)-galactosylglucosylceramide N-acetylgalactosaminyltransferase: b4galnt1a, b4galnt1b.
  GD2 => GD1b. UDP-D-galactose + GD2 <=> UDP + GD1b (R05948, EC 2.4.1.62). Catalysed by ganglioside galactosyltransferase: b3galt4.
  GD1b => GT1b. CMP-N-acetylneuraminate + GD1b <=> CMP + GT1b (R05949, EC 2.4.3.2). Catalysed by beta-galactoside alpha-2,3-sialyltransferase (sialyltransferase 4B): st3gal2.
  GT1b => GQ1b. CMP-N-acetylneuraminate + GT1b <=> CMP + GQ1b (R05950, EC 2.4.99.-). Catalysed by alpha-N-acetyl-neuraminate alpha-2,8-sialyltransferase (sialyltransferase 8E): st8sia5.
  GT1b => GQ1balpha. CMP-N-acetylneuraminate + GT1b <=> CMP + GQ1balpha (R05951). Catalysed by N-acetylgalactosaminide alpha-2,6-sialyltransferase (sialyltransferase 7F): st6galnac6.
  GT3 => GT2. UDP-N-acetyl-D-galactosamine + GT3 <=> UDP + GT2 (R05952, EC 2.4.1.92). Catalysed by (N-Acetylneuraminyl)-galactosylglucosylceramide N-acetylgalactosaminyltransferase: b4galnt1a, b4galnt1b.
  GT2 => GT1c. UDP-D-galactose + GT2 <=> UDP + GT1c (R05953, EC 2.4.1.62). Catalysed by ganglioside galactosyltransferase: b3galt4.

Other genes on the map:
  slc33a1 (125254324): MFS transporter, PAT family, solute carrier family 33 (acetyl-CoA transportor), member 1 [K03372; EC 2.3.1.-]

The pathway described above: Glycosphingolipid biosynthesis - ganglio series - Megalobrama amblycephala (Wuchang bream)
KEGG pathway mamb00604
Class: Metabolism > Glycan biosynthesis and metabolism

Modules complete in this genome:
  Glycosphingolipid biosynthesis, ganglio series, LacCer => GT3 (M00069)
